Organism: Tarenaya hassleriana
Source: MapMan bin assignment (PLAZA 5.0)

Component Pex13 (2):
THA.LOC104819024, THA.LOC104822456

Component Pex14 (2):
THA.LOC104821459, THA.LOC104818232

MapMan bin: Protein translocation > peroxisome > importomer translocation system > cargo-receptor docking complex
Identifier: 23.4.1.2
Parent bin: Protein translocation > peroxisome > importomer translocation system
Child terms with annotated genes: Protein translocation > peroxisome > importomer translocation system > cargo-receptor docking complex > component Pex13 (2); Protein translocation > peroxisome > importomer translocation system > cargo-receptor docking complex > component Pex14 (2)
